Protein modification > phosphorylation > protein kinase (Aurora)
Zea mays, MapMan bin assignment (PLAZA 5.0)

Identifier: 18.4.7
Parent bin: Protein modification > phosphorylation

Genes assigned to this bin (3):
- LOC100191291 (putative aurora-related protein kinase family protein)
- AUR3_0
- LOC100282408 (serine/threonine-protein kinase Eg2-like)
